One subsystem of AGORA2 Morganella morganii FDAARGOS 63, a genome-scale metabolic model of Morganella morganii FDAARGOS 63, version 2.01: 146 reactions and 106 genes.
Reactions are grouped by the subsystem they have in other AGORA2 strains.

1. Demand for ATP, Cytosolic
   ATP + H2O -> ADP + H+ + phosphate  (cytoplasm)

2. DNA replication
   -> DNA replication  (cytoplasm)
   Genes: unknown gene and Morganella_morganii_FDAARGOS_63__.RAST.CDS.3129 and Morganella_morganii_FDAARGOS_63__.RAST.CDS.1084 and Morganella_morganii_FDAARGOS_63__.RAST.CDS.1196 and unknown genes and Morganella_morganii_FDAARGOS_63__.RAST.CDS.1581 and unknown gene and Morganella_morganii_FDAARGOS_63__.RAST.CDS.1580 and (Morganella_morganii_FDAARGOS_63__.RAST.CDS.2651 or Morganella_morganii_FDAARGOS_63__.RAST.CDS.1430) and Morganella_morganii_FDAARGOS_63__.RAST.CDS.132 and Morganella_morganii_FDAARGOS_63__.RAST.CDS.3727 and Morganella_morganii_FDAARGOS_63__.RAST.CDS.216 and unknown gene and Morganella_morganii_FDAARGOS_63__.RAST.CDS.782 and Morganella_morganii_FDAARGOS_63__.RAST.CDS.2080 and Morganella_morganii_FDAARGOS_63__.RAST.CDS.3541 and unknown gene and (Morganella_morganii_FDAARGOS_63__.RAST.CDS.1087 or Morganella_morganii_FDAARGOS_63__.RAST.CDS.3359) and Morganella_morganii_FDAARGOS_63__.RAST.CDS.1656 and unknown gene and Morganella_morganii_FDAARGOS_63__.RAST.CDS.1086 and Morganella_morganii_FDAARGOS_63__.RAST.CDS.2644

3. Protein biosynthesis
   -> Protein biosynthesis  (cytoplasm)
   Genes: (Morganella_morganii_FDAARGOS_63__.RAST.CDS.541 or Morganella_morganii_FDAARGOS_63__.RAST.CDS.2511 or Morganella_morganii_FDAARGOS_63__.RAST.CDS.545) and unknown gene and Morganella_morganii_FDAARGOS_63__.RAST.CDS.1306 and Morganella_morganii_FDAARGOS_63__.RAST.CDS.843 and Morganella_morganii_FDAARGOS_63__.RAST.CDS.730 and Morganella_morganii_FDAARGOS_63__.RAST.CDS.1089 and Morganella_morganii_FDAARGOS_63__.RAST.CDS.859 and Morganella_morganii_FDAARGOS_63__.RAST.CDS.3302 and Morganella_morganii_FDAARGOS_63__.RAST.CDS.1549 and Morganella_morganii_FDAARGOS_63__.RAST.CDS.861 and Morganella_morganii_FDAARGOS_63__.RAST.CDS.854 and Morganella_morganii_FDAARGOS_63__.RAST.CDS.845 and Morganella_morganii_FDAARGOS_63__.RAST.CDS.844 and Morganella_morganii_FDAARGOS_63__.RAST.CDS.1315 and Morganella_morganii_FDAARGOS_63__.RAST.CDS.2888 and Morganella_morganii_FDAARGOS_63__.RAST.CDS.839 and Morganella_morganii_FDAARGOS_63__.RAST.CDS.1547 and (Morganella_morganii_FDAARGOS_63__.RAST.CDS.3963 or Morganella_morganii_FDAARGOS_63__.RAST.CDS.840) and Morganella_morganii_FDAARGOS_63__.RAST.CDS.3308 and Morganella_morganii_FDAARGOS_63__.RAST.CDS.858 and Morganella_morganii_FDAARGOS_63__.RAST.CDS.2896 and Morganella_morganii_FDAARGOS_63__.RAST.CDS.3551 and Morganella_morganii_FDAARGOS_63__.RAST.CDS.848 and Morganella_morganii_FDAARGOS_63__.RAST.CDS.1130 and Morganella_morganii_FDAARGOS_63__.RAST.CDS.1641 and Morganella_morganii_FDAARGOS_63__.RAST.CDS.2027 and Morganella_morganii_FDAARGOS_63__.RAST.CDS.862 and Morganella_morganii_FDAARGOS_63__.RAST.CDS.3303 and unknown gene and Morganella_morganii_FDAARGOS_63__.RAST.CDS.1129 and Morganella_morganii_FDAARGOS_63__.RAST.CDS.850 and Morganella_morganii_FDAARGOS_63__.RAST.CDS.835 and Morganella_morganii_FDAARGOS_63__.RAST.CDS.846 and unknown gene and Morganella_morganii_FDAARGOS_63__.RAST.CDS.851 and Morganella_morganii_FDAARGOS_63__.RAST.CDS.1248 and Morganella_morganii_FDAARGOS_63__.RAST.CDS.3240 and Morganella_morganii_FDAARGOS_63__.RAST.CDS.714 and Morganella_morganii_FDAARGOS_63__.RAST.CDS.829 and Morganella_morganii_FDAARGOS_63__.RAST.CDS.1313 and Morganella_morganii_FDAARGOS_63__.RAST.CDS.853 and Morganella_morganii_FDAARGOS_63__.RAST.CDS.2274 and Morganella_morganii_FDAARGOS_63__.RAST.CDS.2082 and Morganella_morganii_FDAARGOS_63__.RAST.CDS.2016 and unknown gene and Morganella_morganii_FDAARGOS_63__.RAST.CDS.837 and Morganella_morganii_FDAARGOS_63__.RAST.CDS.857 and Morganella_morganii_FDAARGOS_63__.RAST.CDS.3723 and Morganella_morganii_FDAARGOS_63__.RAST.CDS.3306 and (Morganella_morganii_FDAARGOS_63__.RAST.CDS.3964 or Morganella_morganii_FDAARGOS_63__.RAST.CDS.1198) and Morganella_morganii_FDAARGOS_63__.RAST.CDS.1247 and Morganella_morganii_FDAARGOS_63__.RAST.CDS.849 and Morganella_morganii_FDAARGOS_63__.RAST.CDS.750 and Morganella_morganii_FDAARGOS_63__.RAST.CDS.838 and Morganella_morganii_FDAARGOS_63__.RAST.CDS.2307 and Morganella_morganii_FDAARGOS_63__.RAST.CDS.1314 and Morganella_morganii_FDAARGOS_63__.RAST.CDS.3305 and Morganella_morganii_FDAARGOS_63__.RAST.CDS.729 and Morganella_morganii_FDAARGOS_63__.RAST.CDS.215 and (Morganella_morganii_FDAARGOS_63__.RAST.CDS.2467 or Morganella_morganii_FDAARGOS_63__.RAST.CDS.957) and Morganella_morganii_FDAARGOS_63__.RAST.CDS.2210 and Morganella_morganii_FDAARGOS_63__.RAST.CDS.3808 and Morganella_morganii_FDAARGOS_63__.RAST.CDS.842 and Morganella_morganii_FDAARGOS_63__.RAST.CDS.860 and Morganella_morganii_FDAARGOS_63__.RAST.CDS.847 and Morganella_morganii_FDAARGOS_63__.RAST.CDS.306 and Morganella_morganii_FDAARGOS_63__.RAST.CDS.856 and Morganella_morganii_FDAARGOS_63__.RAST.CDS.307 and Morganella_morganii_FDAARGOS_63__.RAST.CDS.1307 and Morganella_morganii_FDAARGOS_63__.RAST.CDS.855 and Morganella_morganii_FDAARGOS_63__.RAST.CDS.753 and Morganella_morganii_FDAARGOS_63__.RAST.CDS.1658 and Morganella_morganii_FDAARGOS_63__.RAST.CDS.751 and Morganella_morganii_FDAARGOS_63__.RAST.CDS.97 and Morganella_morganii_FDAARGOS_63__.RAST.CDS.2024 and Morganella_morganii_FDAARGOS_63__.RAST.CDS.685 and Morganella_morganii_FDAARGOS_63__.RAST.CDS.852

4. RNA transcription
   -> RNA transcription  (cytoplasm)
   Genes: unknown genes and Morganella_morganii_FDAARGOS_63__.RAST.CDS.2435 and Morganella_morganii_FDAARGOS_63__.RAST.CDS.3456 and Morganella_morganii_FDAARGOS_63__.RAST.CDS.2026 and Morganella_morganii_FDAARGOS_63__.RAST.CDS.1317 and unknown gene and Morganella_morganii_FDAARGOS_63__.RAST.CDS.718 and Morganella_morganii_FDAARGOS_63__.RAST.CDS.1316 and Morganella_morganii_FDAARGOS_63__.RAST.CDS.217 and Morganella_morganii_FDAARGOS_63__.RAST.CDS.836 and Morganella_morganii_FDAARGOS_63__.RAST.CDS.1090 and Morganella_morganii_FDAARGOS_63__.RAST.CDS.1563

Boundary reactions, cytoplasm, leaves the system: 4-Hydroxy-benzyl alcohol; 5-deoxyribose.

Boundary reactions, cytoplasm, both ways: 4,5-dihydroxy-2,3-pentanedione; Produced biomass.

Boundary reactions, extracellular, both ways: meso-2,6-Diaminoheptanedioate; 4-Aminobutanoate; Acetate; Acetoacetate; Acetaldehyde; N-acetyl-D-glucosamine; Adenosine; Adenosylcobalamin; 2-Oxoglutarate; D-alanine; L-alanyl-L-aspartate; L-alanyl-L-glutamine; L-alanyl-L-glutamate; L-alanylglycine; L-alanyl-L-histidine; L-alanyl-L-leucine; L-alanyl-L-threonine; Allantoin; Arbutin; L-arginine; arsenite; arsenate; L-aspartate; Butyrate; calcium(2+); Cob(I)alamin; Cob(II)alamin; Cadmium; L-cysteinylglycine; Choline; Citrate; Chloride; Carbon dioxide; Co2+; cytosine; Cu2+; Cytidine; 2-deoxyadenosine; Deoxycytidine; Deoxyguanosine; Deoxyinosine; 2-deoxy-D-ribose; Deoxyuridine; Ethanolamine; Ethanol; Fe2+; Fe3+; Formate; D-Fructose; Fumarate; D-Galactose; galactitol; D-Glucosamine; glycolaldehyde; D-glucose; L-glutamine; L-glutamate; Glycine; Glycyl-L-asparagine; Glycyl-L-aspartate; glycine betaine; Glycerol; Glycerol 3-phosphate; Gly-Cys; Glycyl-L-glutamine; Glycyl-L-glutamate; Glycylleucine; Glycyl-L-methionine; Glycylphenylalanine; Glycylproline; Glycyl-L-tyrosine; proton; Water; Hexadecanoate (n-C16:0); Hg2+; Hypoxanthine; L-isoleucine; Indole; Inosine; potassium; D-lactate; L-lactate; L-leucine; L-lysine; L-malate; Maltose; D-Mannose; D-Methionine; L-methionine; L-methionyl-L-alanine; L-methionine-R-sulfoxide; L-Methionine Sulfoxide; magnesium; Mn2+; D-Mannitol; Sodium; Ammonium; NMN; Nitrite; Nitrate; O2; octadecanoate (n-C18:0); Ornithine; Lead; L-phenylalanine; Protoheme; hydrogenphosphate; (R)-Pantothenate; Diphosphate; Phenylpropanoate; L-proline; Putrescine; D-ribose; Salicin; D-glucitol; D-serine; L-serine; Siroheme; sulfate; Spermidine; Succinate; Sucrose; Taurine; Thiamin; L-threonine; Thymidine; Trehalose; L-tryptophan; thiosulfate(2-); tetradecanoate (n-C14:0); L-tyrosine; uracil; Urea; Uridine; L-valine; Xanthine; xanthosine; Zinc.

Subsystem: Exchange/demand reaction